Path2Models BMID000000141709: Citrate cycle (TCA cycle)
Organism: Brucella abortus (strain 2308)
24 reactions and 42 genes.
The model assigns no subsystems; reactions are grouped by the KEGG pathway of their KEGG reaction, so a group may be only a fragment of its pathway. Arrows are two-way because the pipeline did not curate directions.

- H(+) + oxalatosuccinate(3-) ⇌ CO(2) + 2-oxoglutarate in the intracellular. oxalosuccinate carboxy-lyase (2-oxoglutarate-forming) (EC 1.1.1.41, 1.1.1.42, 4.1.1.-), encoded by BAB1_1221.
- 2 H(+) + 2-oxoglutarate + Thiamine diphosphate ⇌ CO(2) + 3-Carboxy-1-hydroxypropyl-ThPP in the intracellular. R00621 (EC 1.2.4.2), encoded by BAB1_1923 or BAB1_1149 or BAB1_1918 or BAB1_1922 or BAB2_0712.
- [Dihydrolipoyllysine-residue succinyltransferase] S-succinyldihydrolipoyllysine + Thiamine diphosphate ⇌ 3-Carboxy-1-hydroxypropyl-ThPP + Enzyme N6-(lipoyl)lysine in the intracellular. R03316 (EC 1.2.4.2), encoded by BAB1_1923 or BAB1_1149 or BAB1_1918 or BAB1_1922 or BAB2_0712.
- H(+) + [Dihydrolipoyllysine-residue acetyltransferase] S-acetyldihydrolipoyllysine + Thiamine diphosphate ⇌ 2-Hydroxyethyl-ThPP + Enzyme N6-(lipoyl)lysine in the intracellular. R03270 (EC 1.2.4.1), encoded by BAB1_1151 or BAB1_1152 or BAB1_1149 or BAB1_1150 or BAB1_1918 or BAB2_0032 or BAB2_0712 or BAB2_1042.
- H(+) + H(+) + pyruvate + Thiamine diphosphate ⇌ CO(2) + 2-Hydroxyethyl-ThPP in the intracellular. pyruvate:thiamin diphosphate acetaldehydetransferase (decarboxylating) (EC 1.2.4.1, 2.2.1.6, 4.1.1.1), encoded by BAB1_1151 or BAB1_1152 or BAB1_1407 or BAB1_1408 or BAB2_0289 or BAB1_1149 or BAB1_1150 or BAB1_1918 or BAB2_0032 or BAB2_0712 or BAB2_1042 or MetaCyc_GJOQ_2772_MONOMER or MetaCyc_GJOQ_1173_MONOMER or MetaCyc_GJOQ_1174_MONOMER.
- H(+) + CO(2) + reduced ferredoxin + acetyl-CoA(4-) ⇌ CoA + oxidized ferredoxin + pyruvate in the intracellular. pyruvate:ferredoxin 2-oxidoreductase (CoA-acetylating) (EC 1.2.7.-, 1.2.7.1), encoded by BAB1_1149 or BAB1_1150 or BAB1_1151 or BAB1_1152 or BAB1_1918 or BAB2_0032 or BAB2_0712 or BAB2_1042.
- 2 H(+) + CO(2) + 2 reduced ferredoxin + succinyl-CoA(5-) ⇌ CoA + 2 oxidized ferredoxin + 2-oxoglutarate in the intracellular. 2-oxoglutarate:ferredoxin oxidoreductase (decarboxylating) (EC 1.2.7.3), encoded by BAB1_1149 or BAB1_1918 or BAB1_1922 or BAB1_1923 or BAB2_0712.
- NAD(+) + isocitrate(3-) ⇌ NADH(2-) + CO(2) + 2-oxoglutarate in the intracellular. Isocitrate:NAD+ oxidoreductase (decarboxylating) (EC 1.1.1.286, 1.1.1.41), encoded by BAB1_1221.
- CO(2) + ADP + phosphoenolpyruvate ⇌ ATP + oxaloacetate in the intracellular. ATP:oxaloacetate carboxy-lyase (transphosphorylating;phosphoenolpyruvate-forming) (EC 4.1.1.49), no gene assigned.
- H2O + acetyl-CoA(4-) + oxaloacetate ⇌ H(+) + CoA + citrate in the intracellular. acetyl-CoA:oxaloacetate C-acetyltransferase (thioester-hydrolysing) (EC 2.3.3.1, 2.3.3.3, 4.1.3.7), encoded by BAB1_1170 or BAB2_0164 or BAB2_0355 or MetaCyc_GJOQ_1192_MONOMER.
- H2O + cis-aconitate(3-) ⇌ citrate in the intracellular. citrate hydro-lyase (cis-aconitate-forming) (EC 4.2.1.3, 4.2.1.4), encoded by BAB1_0090 or MetaCyc_GJOQ_92_MONOMER.
- CoA + citrate + ATP ⇌ acetyl-CoA(4-) + oxaloacetate + ADP + phosphate in the intracellular. acetyl-CoA:oxaloacetate C-acetyltransferase [(pro-S)-carboxymethyl-forming, ADP-phosphorylating] (EC 2.3.3.8, 4.1.3.6), encoded by BAB1_1170 or BAB2_0164 or BAB2_0355.
- dihydrolipoylprotein + acetyl-CoA(4-) ⇌ CoA + [Dihydrolipoyllysine-residue acetyltransferase] S-acetyldihydrolipoyllysine in the intracellular. acetyl-CoA:enzyme N6-(dihydrolipoyl)lysine S-acetyltransferase (EC 2.3.1.12), encoded by BAB1_1150 or BAB2_0032 or BAB2_1042 or BAB1_1149 or BAB1_1151 or BAB1_1152 or BAB1_1918 or BAB2_0712.
- H(+) + NADH(2-) + oxaloacetate ⇌ NAD(+) + (S)-malate in the intracellular. (S)-malate:NAD+ oxidoreductase (EC 1.1.1.299, 1.1.1.37, 1.1.1.38), encoded by BAB1_1927 or MetaCyc_GJOQ_3213_MONOMER or MetaCyc_GJOQ_1978_MONOMER.
- H2O + fumarate(2-) ⇌ (S)-malate in the intracellular. (S)-malate hydro-lyase (fumarate-forming) (EC 4.2.1.2), encoded by BAB1_0977 or BAB2_0186 or MetaCyc_GJOQ_2429_MONOMER or MetaCyc_GJOQ_993_MONOMER.
- H(+) + NADH(2-) + Enzyme N6-(lipoyl)lysine ⇌ dihydrolipoylprotein + NAD(+) in the intracellular. enzyme N6-(dihydrolipoyl)lysine:NAD+ oxidoreductase (EC 1.8.1.4), encoded by BAB1_1149 or BAB1_1918 or BAB2_0712 or BAB1_1922 or BAB1_1923 or BAB2_0031 or BAB2_0713 or BAB2_0714 or BAB2_0715 or BAB1_1150 or BAB1_1151 or BAB1_1152 or BAB2_0032 or BAB2_1042.
- dihydrolipoylprotein + succinyl-CoA(5-) ⇌ CoA + [Dihydrolipoyllysine-residue succinyltransferase] S-succinyldihydrolipoyllysine in the intracellular. succinyl-CoA:enzyme N6-(dihydrolipoyl)lysine S-succinyltransferase (EC 2.3.1.61), encoded by BAB1_1922 or BAB1_1149 or BAB1_1918 or BAB1_1923 or BAB2_0712.
- pyruvate + ATP + bicarbonate ⇌ H(+) + oxaloacetate + ADP + phosphate in the intracellular. Pyruvate:carbon-dioxide ligase (ADP-forming) (EC 6.4.1.1), encoded by BAB1_1791 or MetaCyc_GJOQ_1835_MONOMER.
- H(+) + oxalatosuccinate(3-) + NADPH ⇌ NADP(+) + isocitrate(3-) in the intracellular. Isocitrate:NADP+ oxidoreductase (EC 1.1.1.42), encoded by BAB1_1221.
- H2O + cis-aconitate(3-) ⇌ isocitrate(3-) in the intracellular. isocitrate hydro-lyase (cis-aconitate-forming) (EC 4.2.1.3), encoded by BAB1_0090.
- ADP + phosphate + succinyl-CoA(5-) ⇌ CoA + succinate(2-) + ATP in the intracellular. Succinate:CoA ligase (ADP-forming) (EC 6.2.1.4, 6.2.1.5), encoded by BAB1_1925 or BAB1_1926.
- H(+) + CoA + succinate(2-) + GTP ⇌ GDP(2-) + phosphate + succinyl-CoA(5-) in the intracellular. Succinate:CoA ligase (GDP-forming) (EC 6.2.1.4), encoded by BAB1_1925 or BAB1_1926.
- H(+) + phosphate + IDP + succinyl-CoA(5-) ⇌ CoA + succinate(2-) + ITP(3-) in the intracellular. Succinate:CoA ligase (IDP-forming) (EC 6.2.1.4), encoded by BAB1_1925 or BAB1_1926.
- succinate(2-) + Ubiquinone ⇌ Ubiquinol + fumarate(2-) in the intracellular. Succinate:ubiquinone oxidoreductase (EC 1.3.5.1), encoded by BAB1_1900 or BAB1_1901 or BAB1_1902 or BAB1_1903.

Genes: BAB1_1151, BAB1_1152, BAB1_1407, BAB1_1408, BAB2_0289, BAB1_1149, BAB1_1150, BAB1_1918, BAB2_0032, BAB2_0712, BAB2_1042, MetaCyc_GJOQ_2772_MONOMER, MetaCyc_GJOQ_1173_MONOMER, MetaCyc_GJOQ_1174_MONOMER, BAB1_1922, BAB1_1923, BAB2_0031, BAB2_0713, BAB2_0714, BAB2_0715, BAB1_1925, BAB1_1926, BAB1_1221, BAB1_0977, BAB2_0186, MetaCyc_GJOQ_2429_MONOMER, MetaCyc_GJOQ_993_MONOMER, BAB1_0090, MetaCyc_GJOQ_92_MONOMER, BAB1_1170, BAB2_0164, BAB2_0355, MetaCyc_GJOQ_1192_MONOMER, BAB1_1927, MetaCyc_GJOQ_3213_MONOMER, MetaCyc_GJOQ_1978_MONOMER, BAB1_1791, MetaCyc_GJOQ_1835_MONOMER, BAB1_1900, BAB1_1901, BAB1_1902, BAB1_1903